A KEGG organism pathway
Organism: Gymnodraco acuticeps (Eukaryotes > Animals > Fishes > other Teleostei)
Genes are placed on KEGG's reference pathway by orthology. The organism may not use every step.

Genes
- tfr1b (117544753): transferrin receptor 1b [K06503]
- tfr1a (117545610): transferrin receptor 1a [K06503]
- lamp2 (117543460): lysosome-associated membrane glycoprotein 2 isoform X1 [K06528]
- lamp1b (117544617): LOW QUALITY PROTEIN: lysosome-associated membrane glycoprotein 1b [K06528]
- lamp1a (117548330): lysosome-associated membrane glycoprotein 1a [K06528]
- nrp2a (117546883): LOW QUALITY PROTEIN: neuropilin-2a [K06819]
- 117553372: neuropilin-2-like isoform X1 [K06819]
- myh11a (117537244): LOW QUALITY PROTEIN: myosin-11a [K10352]
- 117537882: myosin-9-like isoform X1 [K10352]
- 117537959: myosin-10 isoform X1 [K10352]
- 117556483: myosin-9-like [K10352]
- 117557158: myosin-11-like isoform X1 [K10352]
- 117557363: myosin-9-like [K10352]
- pcdh20 (117547833): protocadherin-20 [K16498]
- 117548077: protocadherin-9 isoform X1 [K16498]
- pcdh7b (117552701): protocadherin-7b isoform X1 [K16498]
- pcdh1a (117552985): protocadherin-1 [K16498]
- pcdh7a (117554480): protocadherin-7 [K16498]
- pcdh11 (117555888): protocadherin-11 X-linked isoform X1 [K16498]
- pcdh20l (117557007): protocadherin-20 [K16498]
- 117557334: protocadherin-1-like isoform X1 [K16498]

This pathway is Virion - Lassa virus and SFTS virus - Gymnodraco acuticeps.
KEGG pathway gacu03273
Class: Genetic Information Processing > Information processing in viruses
